Organism: Desulfolutivibrio sulfoxidireducens DSM 107105, genome GCF_013376475.1 (Thermodesulfobacteriota); 10 of 12 orthologous groups of one pathway present.

- CpaA, Flp/Tad pilus assembly peptidase CpaA/TadV (COG4960): GD604_RS16345 (WP_176632460.1, 179 aa)
- CpaB, Flp/Tad pilus assembly protein CpaB/RcpC (COG3745): GD604_RS00070 (WP_176629515.1, 289 aa), GD604_RS13560 (WP_176637842.1, 333 aa)
- CpaC, Flp/Tad pilus assembly secretin CpaC/RcpA (COG4964): GD604_RS00075 (WP_176629516.1, 489 aa), GD604_RS13555 (WP_176637841.1, 520 aa)
- CpaE, Flp/Tad pilus assembly ATPase CpaE/TadZ, contains N-terminal REC/TadZ_N domain (COG4963): GD604_RS00080 (WP_218064780.1, 703 aa), GD604_RS13545 (WP_176637839.1, 397 aa)
- CpaF, Flp/Tad pilus assembly ATPase CpaF/TadA (COG4962): GD604_RS00080 (WP_218064780.1, 703 aa), GD604_RS13540 (WP_176631951.1, 455 aa)
- Flp, Flp/Tad pilus pilin protein Flp (COG3847): GD604_RS01570 (WP_176629800.1, 54 aa), GD604_RS01575 (WP_176629801.1, 54 aa)
- TadB, Flp/Tad pilus assembly platform protein TadB (COG4965): GD604_RS00085 (WP_176629517.1, 410 aa), GD604_RS13535 (WP_176637838.1, 321 aa)
- TadC, Flp/Tad pilus assembly platform protein TadC (COG2064): GD604_RS00105 (WP_176629521.1, 295 aa), GD604_RS13530 (WP_246287738.1, 319 aa)
- TadD, Flp/Tad pilus assembly pilotin TadD, contains TPR repeats (COG5010): GD604_RS05315 (WP_176637235.1, 209 aa), GD604_RS07385 (WP_176631413.1, 574 aa), GD604_RS12585 (WP_176637762.1, 262 aa)
- TadE, Flp/Tad pilus assembly protein TadE/TadG (TadG includes C-terminal von Willebrand factor A (vWFA) domain) (COG4961): GD604_RS00060 (WP_176629513.1, 315 aa), GD604_RS01135 (WP_246287842.1, 132 aa), GD604_RS01140 (WP_176629718.1, 137 aa), GD604_RS13515 (WP_176631947.1, 181 aa), GD604_RS13520 (WP_246288048.1, 419 aa)
Not found in this genome: RcpB (COG6008), TadF (COG6007)

Pathway or system: Flp/Tad pili.
